EMBL GEMs Rhodococcus fascians A44A A44a: TCA cycle
Organism: Rhodococcus fascians A44A A44a
3 reactions and 5 genes.
The model file names no subsystems; reactions are grouped by the subsystem or pathway that their identifiers have in BiGG, VMH, KEGG or MetaCyc, so a group may be only a fragment of its pathway.

1. Pyruvate carboxylase, EC 6.4.1.1
   ATP + Bicarbonate + Pyruvate => ADP + H+ + Oxaloacetate + Phosphate  (cytosol)
   Genes: WP_020110181.1 or WP_037181484.1

2. Pyruvate dehydrogenase (dihydrolipoamide dehydrogenase) reversible, EC 1.8.1.4
   NAD+ + Dihydrolipoamide => H+ + NADH + Lipoamide  (cytosol)
   Genes: WP_019666588.1 or (WP_020112169.1 and WP_037185069.1)

3. Oxoglutarate dehydrogenase (lipoamide), EC 1.2.4.2
   2-Oxoglutarate + H+ + Lipoamide <=> CO2 + S Succinyldihydrolipoamide  (cytosol)

Genes: WP_020110181.1, WP_037181484.1, WP_019666588.1, WP_020112169.1, WP_037185069.1